Organism: Spirodela polyrhiza
Source: MapMan bin assignment (MapMan store resource 545)

Genes assigned to this bin (1):
- spipo1g0097100

MapMan bin: Protein biosynthesis > ribosome biogenesis > rRNA biosynthesis > post-transcriptional rRNA modification > methylation > rRNA adenosine dimethylase (PFC)
Identifier: 17.1.1.2.1.3
Parent bin: Protein biosynthesis > ribosome biogenesis > rRNA biosynthesis > post-transcriptional rRNA modification > methylation
